Pathway: Arginine biosynthesis - Arthrobacter oryzae
KEGG pathway aod00220
Organism: Arthrobacter oryzae (Prokaryotes > Bacteria > Actinomycetota > Arthrobacter)
The steps and any description are KEGG's general ones. This genome's genes are matched to them by orthology.
Class: Metabolism > Amino acid metabolism

Ornithine biosynthesis, glutamate => ornithine (module M00028, complete in this genome):
1. L-Glutamate => N-Acetyl-L-glutamate. Acetyl-CoA + L-Glutamate <=> CoA + N-Acetyl-L-glutamate (R00259, EC 2.3.1.1). Catalysed by amino-acid N-acetyltransferase: Q8Z05_08940; glutamate N-acetyltransferase / amino-acid N-acetyltransferase: argJ (Q8Z05_15255); N-acetylglutamate synthase: Q8Z05_19580.
2. N-Acetyl-L-glutamate => N-Acetyl-L-glutamate 5-phosphate. ATP + N-Acetyl-L-glutamate <=> ADP + N-Acetyl-L-glutamate 5-phosphate (R02649, EC 2.7.2.8). Catalysed by acetylglutamate kinase: argB (Q8Z05_15260).
3. N-Acetyl-L-glutamate 5-phosphate => N-Acetyl-L-glutamate 5-semialdehyde. N-Acetyl-L-glutamate 5-semialdehyde + Orthophosphate + NADP+ <=> N-Acetyl-L-glutamate 5-phosphate + NADPH + H+ (R03443, EC 1.2.1.38). Catalysed by N-acetyl-gamma-glutamyl-phosphate reductase: argC (Q8Z05_15250).
4. N-Acetyl-L-glutamate 5-semialdehyde => N-Acetylornithine. N-Acetylornithine + 2-Oxoglutarate <=> N-Acetyl-L-glutamate 5-semialdehyde + L-Glutamate (R02283, EC 2.6.1.11). Catalysed by acetylornithine/N-succinyldiaminopimelate aminotransferase: Q8Z05_15265.
5. N-Acetylornithine <=> L-Ornithine. N-Acetylornithine + L-Glutamate <=> L-Ornithine + N-Acetyl-L-glutamate (R02282, EC 2.3.1.35). Catalysed by glutamate N-acetyltransferase / amino-acid N-acetyltransferase: argJ.

Arginine biosynthesis, ornithine => arginine (module M00844, complete in this genome):
1. Carbamoyl phosphate + L-Ornithine => L-Citrulline. Carbamoyl phosphate + L-Ornithine <=> Orthophosphate + L-Citrulline (R01398, EC 2.1.3.3). Catalysed by ornithine carbamoyltransferase: argF (Q8Z05_15270).
2. L-Citrulline + L-Aspartate => N-(L-Arginino)succinate. ATP + L-Citrulline + L-Aspartate <=> AMP + Diphosphate + N-(L-Arginino)succinate (R01954, EC 6.3.4.5). Catalysed by argininosuccinate synthase: Q8Z05_15280.
3. N-(L-Arginino)succinate => L-Arginine + Fumarate. N-(L-Arginino)succinate <=> Fumarate + L-Arginine (R01086, EC 4.3.2.1). Catalysed by argininosuccinate lyase: argH (Q8Z05_15285).

Ornithine-ammonia cycle (module M00978, partly present):
1. Ammonia => L-Glutamine. ATP + L-Glutamate + Ammonia <=> ADP + Orthophosphate + L-Glutamine (R00253, EC 6.3.1.2). Catalysed by glutamine synthetase: glnA (Q8Z05_15745), glnA (Q8Z05_15770).
2. L-Glutamine => Carbamoyl phosphate. 2 ATP + L-Glutamine + HCO3- + H2O <=> 2 ADP + Orthophosphate + L-Glutamate + Carbamoyl phosphate (R00575, EC 6.3.5.5). Catalysed by carbamoyl-phosphate synthase large subunit: carB (Q8Z05_19410); carbamoyl-phosphate synthase small subunit: carA (Q8Z05_19415).
3. Carbamoyl phosphate => L-Citrulline. Reaction R01398 (argF), as in step 1 of module M00844.
4. L-Citrulline => N-(L-Arginino)succinate. Reaction R01954 (Q8Z05_15280), as in step 2 of module M00844.
5. N-(L-Arginino)succinate => L-Arginine. Reaction R01086 (argH), as in step 3 of module M00844.
6. L-Arginine => CO2 + Ammonia. Reaction R13308. No gene is listed for this step.

Further reactions:
- L-Arginine => L-Ornithine + Urea. L-Arginine + H2O <=> L-Ornithine + Urea (R00551, EC 3.5.3.1). Catalysed by arginase: Q8Z05_16540.
- L-Glutamate <=> Ammonia. L-Glutamate + NAD+ + H2O <=> 2-Oxoglutarate + Ammonia + NADH + H+ (R00243, EC 1.4.1.2). Catalysed by glutamate dehydrogenase: Q8Z05_00340, Q8Z05_08545.
- L-Glutamate <=> Ammonia. L-Glutamate + NADP+ + H2O <=> 2-Oxoglutarate + Ammonia + NADPH + H+ (R00248, EC 1.4.1.4). Catalysed by glutamate dehydrogenase (NADP+): gdhA (Q8Z05_04490).
- L-Glutamine => Ammonia. L-Glutamine + H2O <=> L-Glutamate + Ammonia (R00256, EC 3.5.1.2, 6.3.5.5). Catalysed by glutaminase: Q8Z05_04675; carbamoyl-phosphate synthase large subunit: carB; carbamoyl-phosphate synthase small subunit: carA; phosphoribosylformylglycinamidine synthase subunit PurQ / glutaminase: purQ (Q8Z05_10705).
- Urea <=> Urea-1-carboxylate. ATP + Urea + HCO3- <=> ADP + Orthophosphate + Urea-1-carboxylate (R00774, EC 6.3.4.6). Catalysed by urea/guanidine carboxylase: uca (Q8Z05_05295).
- Urea-1-carboxylate => CO2. Urea-1-carboxylate + H2O <=> 2 CO2 + 2 Ammonia (R00005, EC 3.5.1.54). Catalysed by allophanate hydrolase: atzF (Q8Z05_05300).
- Urea => Ammonia + HCO3-. Urea + 2 H2O <=> HCO3- + 2 Ammonia (R13420, EC 3.5.1.5). Catalysed by urease subunit alpha: ureC (Q8Z05_09280); urease subunit beta: Q8Z05_09275; urease subunit gamma: Q8Z05_09270.
- 2-Oxoglutarate => L-Glutamate. L-Alanine + 2-Oxoglutarate <=> Pyruvate + L-Glutamate (R00258, EC 2.6.1.2). Catalysed by alanine-synthesizing transaminase: Q8Z05_01040, Q8Z05_05990.
- 2-Oxoglutarate => L-Glutamate. L-Aspartate + 2-Oxoglutarate <=> Oxaloacetate + L-Glutamate (R00355, EC 2.6.1.1). Catalysed by aspartate aminotransferase: Q8Z05_01865, Q8Z05_14895; aspartate aminotransferase: Q8Z05_02635.

Modules complete in this genome:
- Ornithine biosynthesis, glutamate => ornithine (M00028)
- Arginine biosynthesis, ornithine => arginine (M00844)
